MapMan bin: Lipid metabolism > lipid trafficking > endoplasmic reticulum-plastid lipid transfer > long-chain acyl-CoA synthetase (LACS9)
Species: Spirodela polyrhiza
Database: MapMan bin assignment (MapMan store resource 545)
Identifier: 5.7.3.5
Parent bin: Lipid metabolism > lipid trafficking > endoplasmic reticulum-plastid lipid transfer

Genes assigned to this bin (2):
- spipo13g0009500
- spipo7g0043300
